# Protein translocation > peroxisome > PEX19 insertion system > membrane anchor component PEX3

Organism: Avicennia marina
Source: MapMan bin assignment (PLAZA 5.0)

Genes assigned to this bin (2):
- MSTRG.9285
- MSTRG.4560

Identifier: 23.4.2.2
Parent bin: Protein translocation > peroxisome > PEX19 insertion system
